IMP biosynthesis via salvage pathway in Rubneribacter badeniensis

Class: Purine metabolism. Proteins placed by automatic annotation (unreviewed entries).

Sub-pathway: IMP from hypoxanthine
Step 1 of 1: hypoxanthine phosphoribosyltransferase (EC 2.4.2.8). Genes: hpt (C2L80_06640, A0A2K2U557)
  GMP + diphosphate = guanine + 5-phospho-alpha-D-ribose 1-diphosphate [RHEA:25424]
  IMP + diphosphate = hypoxanthine + 5-phospho-alpha-D-ribose 1-diphosphate [RHEA:17973]
